Pentose phosphate pathway in Yersinia pseudotuberculosis IP 32953

Class: Carbohydrate degradation. Proteins placed by automatic annotation (unreviewed entries).

Sub-pathway: D-ribulose 5-phosphate from D-glucose 6-phosphate (oxidative stage)
Step 1 of 3: glucose-6-phosphate dehydrogenase (NADP(+)) (EC 1.1.1.49); glucose-6-phosphate dehydrogenase [NAD(P)(+)] (EC 1.1.1.363). Genes: zwf (YPTB2049, Q66AT1)
  D-glucose 6-phosphate + NADP(+) = 6-phospho-D-glucono-1,5-lactone + NADPH + H(+) [RHEA:15841]
Step 3 of 3: phosphogluconate dehydrogenase (NADP(+)-dependent, decarboxylating) (EC 1.1.1.44). Genes: gnd (YPTB1553, Q66C57)
  6-phospho-D-gluconate + NADP(+) = D-ribulose 5-phosphate + CO2 + NADPH [RHEA:10116]
